Organism: Microvirga vignae. Proteins placed by automatic annotation (unreviewed entries).

Sub-pathway: L-threonine from L-aspartate
Step 1 of 5: aspartate kinase (EC 2.7.2.4). Genes: AA309_04775 (A0A0H1RHG4)
  L-aspartate + ATP = 4-phospho-L-aspartate + ADP [RHEA:23776]
Step 2 of 5: aspartate-semialdehyde dehydrogenase (EC 1.2.1.11). Genes: asd (AA309_17080, A0A0H1RAM7)
  L-aspartate 4-semialdehyde + phosphate + NADP(+) = 4-phospho-L-aspartate + NADPH + H(+) [RHEA:24284]
Step 4 of 5: homoserine kinase (EC 2.7.1.39). Genes: thrB (AA309_21285, A0A0H1R8P0)
  L-homoserine + ATP = O-phospho-L-homoserine + ADP + H(+) [RHEA:13985]
Step 5 of 5: threonine synthase (EC 4.2.3.1). Genes: AA309_21320 (A0A0H1RF70)
  O-phospho-L-homoserine + H2O = L-threonine + phosphate [RHEA:10840]

Not placed at a step:
Other members. Genes: AA309_15070 (A0A0H1RC39)

Pathway: L-threonine biosynthesis (amino-acid biosynthesis) in Microvirga vignae.
